Organism: Rickettsia akari str. Hartford. Proteins placed by automatic annotation (unreviewed entries).

Sub-pathway: protoheme from protoporphyrin-IX
Step 1 of 1: protoporphyrin ferrochelatase (EC 4.98.1.1); coproporphyrin ferrochelatase (EC 4.99.1.9). Genes: hemH (A1C_06875, A8GQC0)
  heme b + 2 H(+) = protoporphyrin IX + Fe(2+) [RHEA:22584]
  Fe-coproporphyrin III + 2 H(+) = coproporphyrin III + Fe(2+) [RHEA:49572]

Pathway: protoheme biosynthesis (porphyrin-containing compound metabolism) in Rickettsia akari str. Hartford.
